Organism: Dioscorea dumetorum
Source: MapMan bin assignment (PLAZA 5.0)

Component RINGLET/RLT (3):
DDU314G0402, DDU358G0038, DDU613G0076

Component ARID5 (4):
DDU739G0164, DDU440G0010, DDU482G0005, DDU733G0012

Component FHA (1):
DDU469G0030

MapMan bin: Chromatin organisation > nucleosome remodeling > ISWI chromatin remodeling complexes > ISWI-CRA complex
Identifier: 12.4.2.3
Parent bin: Chromatin organisation > nucleosome remodeling > ISWI chromatin remodeling complexes
Child terms with annotated genes: Chromatin organisation > nucleosome remodeling > ISWI chromatin remodeling complexes > ISWI-CRA complex > component RINGLET/RLT (3); Chromatin organisation > nucleosome remodeling > ISWI chromatin remodeling complexes > ISWI-CRA complex > component ARID5 (4); Chromatin organisation > nucleosome remodeling > ISWI chromatin remodeling complexes > ISWI-CRA complex > component FHA (1)
